# Propanoate metabolism - Chromobacterium phragmitis IIBBL 274-1
KEGG pathway chrb00640
Organism: Chromobacterium phragmitis IIBBL 274-1 (Prokaryotes > Bacteria > Betaproteobacteria > Chromobacterium)
Projected from a reference pathway through KEGG orthologs, so not all of it need apply to this organism.
Class: Metabolism > Carbohydrate metabolism

## Methylcitrate cycle (module M00982, complete in this genome)
(1) Oxaloacetate + Propanoyl-CoA <=> 2-Methylcitrate. 2-Methylcitrate + CoA <=> Propanoyl-CoA + Oxaloacetate + H2O (R00931, EC 2.3.3.5). Catalysed by 2-methylcitrate synthase: DK843_00535.
(2) 2-Methylcitrate => 2-Methyl-trans-aconitate. 2-Methylcitrate <=> 2-Methyl-trans-aconitate + H2O (R11263, EC 4.2.1.117). Catalysed by 2-methylcitrate dehydratase (2-methyl-trans-aconitate forming): acnD (DK843_00525).
(3) 2-Methyl-trans-aconitate <=> (Z)-But-2-ene-1,2,3-tricarboxylate (R11264, EC 5.3.3.-). Catalysed by 2-methylaconitate isomerase: DK843_00380, prpF (DK843_00520).
(4) (Z)-But-2-ene-1,2,3-tricarboxylate <=> (2S,3R)-3-Hydroxybutane-1,2,3-tricarboxylate. (2S,3R)-3-Hydroxybutane-1,2,3-tricarboxylate <=> (Z)-But-2-ene-1,2,3-tricarboxylate + H2O (R04425, EC 4.2.1.99). Catalysed by aconitate hydratase 2 / 2-methylisocitrate dehydratase: acnB (DK843_02380); aconitate hydratase A / 2-methylisocitrate dehydratase: acnA (DK843_09405).
(5) (2S,3R)-3-Hydroxybutane-1,2,3-tricarboxylate <=> Succinate. (2S,3R)-3-Hydroxybutane-1,2,3-tricarboxylate <=> Pyruvate + Succinate (R00409, EC 4.1.3.30). Catalysed by isocitrate/methylisocitrate lyase: DK843_21005; methylisocitrate lyase: DK843_00540.
(6) Succinate => Fumarate. Quinone + Succinate <=> Hydroquinone + Fumarate (R02164, EC 1.3.5.1). Catalysed by succinate dehydrogenase flavoprotein subunit: sdhA (DK843_18345); succinate dehydrogenase iron-sulfur subunit: sdhB (DK843_18350); succinate dehydrogenase cytochrome b subunit: sdhC (DK843_18335); succinate dehydrogenase membrane anchor subunit: sdhD (DK843_18340); succinate dehydrogenase flavoprotein subunit: DK843_07250; succinate dehydrogenase iron-sulfur subunit: DK843_07245; succinate dehydrogenase subunit C: DK843_07240; succinate dehydrogenase subunit D: DK843_07235.
(7) Fumarate => (S)-Malate. (S)-Malate <=> Fumarate + H2O (R01082, EC 4.2.1.2). Catalysed by fumarate hydratase, class I: DK843_07800; fumarate hydratase, class II: fumC (DK843_09410), fumC (DK843_18605).
(8) (S)-Malate => Oxaloacetate. (S)-Malate + NAD+ <=> Oxaloacetate + NADH + H+ (R00342, EC 1.1.1.37). Catalysed by malate dehydrogenase: DK843_18325.

## Further reactions
3-Oxopropanoate => Acetyl-CoA. 3-Oxopropanoate + CoA + NAD+ <=> Acetyl-CoA + CO2 + NADH + H+ (R00705, EC 1.2.1.18, 1.2.1.27). Catalysed by malonate-semialdehyde dehydrogenase (acetylating) / methylmalonate-semialdehyde dehydrogenase: mmsA (DK843_00680), mmsA (DK843_20350).
3-Oxopropanoate => Acetyl-CoA. 3-Oxopropanoate + CoA + NADP+ <=> Acetyl-CoA + CO2 + NADPH + H+ (R00706, EC 1.2.1.18). Catalysed by malonate-semialdehyde dehydrogenase (acetylating) / methylmalonate-semialdehyde dehydrogenase: mmsA.
Propanoyl-CoA <=> Propionyladenylate. Propionyladenylate + CoA <=> AMP + Propanoyl-CoA (R00926, EC 6.2.1.1). Catalysed by acetyl-CoA synthetase: acs (DK843_06565).
Propionyladenylate <=> Propanoate. ATP + Propanoate <=> Diphosphate + Propionyladenylate (R01354, EC 6.2.1.1). Catalysed by acetyl-CoA synthetase: acs.
Propanoyl phosphate <=> Propanoyl-CoA. Propanoyl-CoA + Orthophosphate <=> Propanoyl phosphate + CoA (R00921, EC 2.3.1.8). Catalysed by phosphate acetyltransferase: DK843_09275; phosphate acetyltransferase: DK843_20700.
2-Oxobutanoate <=> Propanoyl-CoA. 2-Oxobutanoate + CoA <=> Propanoyl-CoA + Formate (R06987, EC 2.3.1.54). Catalysed by formate C-acetyltransferase: pflB (DK843_20190).
Enzyme N6-(dihydrolipoyl)lysine => Enzyme N6-(lipoyl)lysine. Enzyme N6-(dihydrolipoyl)lysine + NAD+ <=> Enzyme N6-(lipoyl)lysine + NADH + H+ (R07618, EC 1.8.1.4). Catalysed by dihydrolipoyl dehydrogenase: DK843_00430, lpdA (DK843_12230), lpdA (DK843_18380).
Propanoate <=> Propanoyl phosphate. ATP + Propanoate <=> ADP + Propanoyl phosphate (R01353, EC 2.7.2.1). Catalysed by acetate kinase: DK843_09280, DK843_20705.
3-Oxopropanoate <=> beta-Alanine. L-Alanine + 3-Oxopropanoate <=> Pyruvate + beta-Alanine (R00907, EC 2.6.1.18). Catalysed by beta-alanine--pyruvate transaminase: DK843_20345.
beta-Alanine <=> 3-Oxopropanoate. beta-Alanine + 2-Oxoglutarate <=> 3-Oxopropanoate + L-Glutamate (R00908, EC 2.6.1.19). Catalysed by 4-aminobutyrate aminotransferase: gabT (DK843_10150).
Acetyl-CoA => Malonyl-CoA. ATP + Acetyl-CoA + HCO3- <=> ADP + Orthophosphate + Malonyl-CoA (R00742, EC 6.4.1.2). Catalysed by acetyl-CoA carboxylase, biotin carboxylase subunit: accC (DK843_17880); acetyl-CoA carboxylase carboxyl transferase subunit alpha: DK843_06150; acetyl-CoA carboxylase carboxyl transferase subunit beta: DK843_03710; acetyl-CoA carboxylase biotin carboxyl carrier protein: DK843_17885.
(S)-Methylmalonate semialdehyde => Propanoyl-CoA. (S)-Methylmalonate semialdehyde + CoA + NAD+ <=> Propanoyl-CoA + CO2 + NADH + H+ (R00935, EC 1.2.1.27). Catalysed by malonate-semialdehyde dehydrogenase (acetylating) / methylmalonate-semialdehyde dehydrogenase: mmsA.
Succinate <=> Succinyl-CoA. ATP + Succinate + CoA <=> ADP + Orthophosphate + Succinyl-CoA (R00405, EC 6.2.1.5). Catalysed by succinyl-CoA synthetase alpha subunit: DK843_18395; succinyl-CoA synthetase beta subunit: DK843_18390.

## Modules complete in this genome
Methylcitrate cycle (M00982)
